A KEGG organism pathway
Organism: Lycorma delicatula (spotted lanternfly) (Eukaryotes > Animals > Insects > other Insecta)
Genes are placed on KEGG's reference pathway by orthology. The organism may not use every step.
Only part of this genome's gene assignments is listed here.

Reaction sequence 1 (genes listed for only part of it)
1. 2-Oxoglutarate + Enzyme N6-(lipoyl)lysine => [Dihydrolipoyllysine-residue succinyltransferase] S-succinyldihydrolipoyllysine. Reaction R00621 then R03316 or R01700.
2. [Dihydrolipoyllysine-residue succinyltransferase] S-succinyldihydrolipoyllysine <=> Succinyl-CoA + Enzyme N6-(dihydrolipoyl)lysine. Succinyl-CoA + Enzyme N6-(dihydrolipoyl)lysine <=> CoA + [Dihydrolipoyllysine-residue succinyltransferase] S-succinyldihydrolipoyllysine (R02570, EC 2.3.1.61). Catalysed by 2-oxoglutarate dehydrogenase E2 component (dihydrolipoamide succinyltransferase): 142325124.
3. Enzyme N6-(dihydrolipoyl)lysine <=> Enzyme N6-(lipoyl)lysine. Enzyme N6-(dihydrolipoyl)lysine + NAD+ <=> Enzyme N6-(lipoyl)lysine + NADH + H+ (R07618, EC 1.8.1.4). Catalysed by dihydrolipoyl dehydrogenase: 142333441.
4. Succinyl-CoA <=> Succinate. GTP + Succinate + CoA <=> GDP + Orthophosphate + Succinyl-CoA (R00432, EC 6.2.1.4). Catalysed by succinyl-CoA synthetase alpha subunit: Scsalpha1 (142325097); succinyl-CoA synthetase beta subunit: ScsbetaG (142323561), ScsbetaA (142332722). Alternatively: ITP + Succinate + CoA <=> IDP + Orthophosphate + Succinyl-CoA (R00727, EC 6.2.1.4). Catalysed by succinyl-CoA synthetase alpha subunit: Scsalpha1; succinyl-CoA synthetase beta subunit: ScsbetaG, ScsbetaA.
5. Succinate <=> Fumarate. Quinone + Succinate <=> Hydroquinone + Fumarate (R02164, EC 1.3.5.1). Catalysed by succinate dehydrogenase (ubiquinone) flavoprotein subunit: SdhA (142331094); succinate dehydrogenase (ubiquinone) cytochrome b560 subunit: 142327510; succinate dehydrogenase (ubiquinone) membrane anchor subunit: SdhD (142324759).
6. Fumarate <=> (S)-Malate. (S)-Malate <=> Fumarate + H2O (R01082, EC 4.2.1.2). Catalysed by fumarate hydratase, class II: 142331362.
7. (S)-Malate <=> Oxaloacetate. (S)-Malate + NAD+ <=> Oxaloacetate + NADH + H+ (R00342, EC 1.1.1.37). Catalysed by malate dehydrogenase: Mdh1 (142326289); malate dehydrogenase: 142323569.

Reaction sequence 2
1. Oxaloacetate + Acetyl-CoA <=> Citrate. Citrate + CoA <=> Acetyl-CoA + H2O + Oxaloacetate (R00351, EC 2.3.3.1). Catalysed by citrate synthase: kdn (142319035).
2. Citrate <=> Isocitrate. Citrate <=> cis-Aconitate + H2O (R01325, EC 4.2.1.3). Catalysed by aconitate hydratase: 142324832. Then: Isocitrate <=> cis-Aconitate + H2O (R01900, EC 4.2.1.3). Catalysed by aconitate hydratase: 142324832. Alternatively: Citrate <=> Isocitrate (R01324, EC 4.2.1.3). Catalysed by aconitate hydratase: 142324832.
3. Isocitrate => 2-Oxoglutarate. Isocitrate + NADP+ <=> Oxalosuccinate + NADPH + H+ (R01899, EC 1.1.1.42). Catalysed by isocitrate dehydrogenase: Idh (142332083), 142333178. Then: Oxalosuccinate <=> 2-Oxoglutarate + CO2 (R00268, EC 1.1.1.42). Catalysed by isocitrate dehydrogenase: Idh, 142333178. Alternatively: Isocitrate + NADP+ <=> 2-Oxoglutarate + CO2 + NADPH + H+ (R00267, EC 1.1.1.42). Catalysed by isocitrate dehydrogenase: Idh, 142333178. Alternatively: Isocitrate + NAD+ <=> 2-Oxoglutarate + CO2 + NADH + H+ (R00709, EC 1.1.1.41). Catalysed by isocitrate dehydrogenase (NAD+): 142317875, Idh3a (142318731), Idh3g (142323311), Idh3b (142328689).

Reaction sequence 3
1. Pyruvate + Thiamin diphosphate => 2-(alpha-Hydroxyethyl)thiamine diphosphate. Pyruvate + Thiamin diphosphate <=> 2-(alpha-Hydroxyethyl)thiamine diphosphate + CO2 (R00014, EC 1.2.4.1). Catalysed by pyruvate dehydrogenase E1 component subunit alpha: 142321123; pyruvate dehydrogenase E1 component subunit beta: Pdhb (142323446), 142325080.
2. 2-(alpha-Hydroxyethyl)thiamine diphosphate + Enzyme N6-(lipoyl)lysine <=> [Dihydrolipoyllysine-residue acetyltransferase] S-acetyldihydrolipoyllysine + Thiamin diphosphate (R03270, EC 1.2.4.1). Catalysed by pyruvate dehydrogenase E1 component subunit alpha: 142321123; pyruvate dehydrogenase E1 component subunit beta: Pdhb, 142325080.
3. [Dihydrolipoyllysine-residue acetyltransferase] S-acetyldihydrolipoyllysine <=> Acetyl-CoA + Enzyme N6-(dihydrolipoyl)lysine. Acetyl-CoA + Enzyme N6-(dihydrolipoyl)lysine <=> CoA + [Dihydrolipoyllysine-residue acetyltransferase] S-acetyldihydrolipoyllysine (R02569, EC 2.3.1.12). Catalysed by pyruvate dehydrogenase E2 component (dihydrolipoyllysine-residue acetyltransferase): muc (142318371), 142332015.
- Alternative to steps 1-3: Pyruvate => Acetyl-CoA. Pyruvate + CoA + NAD+ <=> Acetyl-CoA + CO2 + NADH + H+ (R00209, EC 1.2.1.104). Catalysed by pyruvate dehydrogenase E1 component subunit alpha: 142321123; pyruvate dehydrogenase E1 component subunit beta: Pdhb, 142325080; dihydrolipoyl dehydrogenase: 142333441; pyruvate dehydrogenase E2 component (dihydrolipoyllysine-residue acetyltransferase): muc, 142332015.
4. Enzyme N6-(dihydrolipoyl)lysine <=> Enzyme N6-(lipoyl)lysine. Reaction R07618 (142333441), as in step 3 of reaction sequence 1.

Further reactions
- Acetyl-CoA + Oxaloacetate <=> Citrate. ATP + Citrate + CoA <=> ADP + Orthophosphate + Acetyl-CoA + Oxaloacetate (R00352, EC 2.3.3.8). Catalysed by ATP citrate (pro-S)-lyase: ATPCL (142326128).
- Oxaloacetate => Phosphoenolpyruvate. GTP + Oxaloacetate <=> GDP + Phosphoenolpyruvate + CO2 (R00431, EC 4.1.1.32). Catalysed by phosphoenolpyruvate carboxykinase (GTP): Pepck1 (142328962).
- Oxaloacetate => Phosphoenolpyruvate. ITP + Oxaloacetate <=> IDP + Phosphoenolpyruvate + CO2 (R00726, EC 4.1.1.32). Catalysed by phosphoenolpyruvate carboxykinase (GTP): Pepck1.
- Pyruvate => Oxaloacetate. ATP + Pyruvate + HCO3- <=> ADP + Orthophosphate + Oxaloacetate (R00344, EC 6.4.1.1). Catalysed by pyruvate carboxylase: PCB (142331433).

Name of this pathway: Citrate cycle (TCA cycle) - Lycorma delicatula (spotted lanternfly)
KEGG pathway lda00020
Class: Metabolism > Carbohydrate metabolism

Modules complete in this genome
- Citrate cycle, first carbon oxidation, oxaloacetate => 2-oxoglutarate (M00010)
- Citrate cycle, second carbon oxidation, 2-oxoglutarate => oxaloacetate (M00011)
- Gluconeogenesis, oxaloacetate => fructose-6P (M00003)
- Pyruvate oxidation, pyruvate => acetyl-CoA (M00307)
